Triacylglycerol biosynthesis in Mucor circinelloides 1006PhL

Class: Glycerolipid metabolism. Proteins placed by automatic annotation (unreviewed entries).

Member: diacylglycerol O-acyltransferase (EC 2.3.1.20). Genes: HMPREF1544_06754 (S2J8P3), HMPREF1544_01075 (S2JU94)
  an acyl-CoA + a 1,2-diacyl-sn-glycerol = a triacyl-sn-glycerol + CoA [RHEA:10868]
Member: diacylglycerol O-acyltransferase (EC 2.3.1.20); long-chain-alcohol O-fatty-acyltransferase (EC 2.3.1.75). Genes: HMPREF1544_09738 (S2J5N2)
  an acyl-CoA + a 1,2-diacyl-sn-glycerol = a triacyl-sn-glycerol + CoA [RHEA:10868]
  a long chain fatty alcohol + a fatty acyl-CoA = a long-chain alcohol wax ester + CoA [RHEA:38443]
